Peptidoglycan biosynthesis - Haploplasma axanthum
KEGG pathway aaxa00550
Organism: Haploplasma axanthum (Prokaryotes > Bacteria > Mycoplasmatota > Haploplasma)
Genes are placed on KEGG's reference pathway by orthology. The organism may not use every step.
Class: Metabolism > Glycan biosynthesis and metabolism

Peptidoglycan is a macromolecule made of long aminosugar strands cross-linked by short peptides. It forms the cell wall in bacteria surrounding the cytoplasmic membrane. The glycan strands are typically comprised of repeating N-acetylglucosamine (GlcNAc) and N-acetylmuramic acid (MurNAc) disaccharides. Each MurNAc is linked to a peptide of three to five amino acid residues. Disaccharide subunits are first assembled on the cytoplasmic side of the bacterial membrane on a polyisoprenoid anchor (lipid I and II). Polymerization of disaccharide subunits by transglycosylases and cross-linking of glycan strands by transpeptidases occur on the other side of the membrane. Bacterial cell wall biosynthesis inhibitors form a major class of antibiotics.

## Reactions
trans,trans-Farnesyl diphosphate => di-trans,poly-cis-Undecaprenyl diphosphate. trans,trans-Farnesyl diphosphate + 8 Isopentenyl diphosphate <=> di-trans,poly-cis-Undecaprenyl diphosphate + 8 Diphosphate (R06447, EC 2.5.1.31). Catalysed by undecaprenyl diphosphate synthase: uppS (NCTC10138_00919).
di-trans,poly-cis-Undecaprenyl diphosphate => di-trans,poly-cis-Undecaprenyl phosphate. di-trans,poly-cis-Undecaprenyl diphosphate + H2O <=> di-trans,poly-cis-Undecaprenyl phosphate + Orthophosphate (R05627, EC 3.6.1.27). Catalysed by undecaprenyl-diphosphatase: uppP (NCTC10138_00750).

## Compounds on the reference map, across all species
UDP-N-acetyl-alpha-D-glucosamine; D-Alanine; trans,trans-Farnesyl diphosphate; UDP-N-acetylmuramoyl-L-alanyl-D-glutamate; D-Alanyl-D-alanine; UDP-N-acetylmuramate; UDP-N-acetylmuramoyl-L-alanine; di-trans,poly-cis-Undecaprenyl diphosphate; UDP-N-acetyl-3-(1-carboxyvinyl)-D-glucosamine; UDPMurNAc(oyl-L-Ala-D-gamma-Glu-L-Lys-D-Ala-D-Ala); MurAc(oyl-L-Ala-D-gamma-Glu-L-Lys-D-Ala-D-Ala)-diphospho-undecaprenol; UDP-N-acetylmuramoyl-L-alanyl-gamma-D-glutamyl-meso-2,6-diaminopimelate; UDP-N-acetylmuramoyl-L-alanyl-D-glutamyl-6-carboxy-L-lysyl-D-alanyl-D-alanine; UDP-N-acetylmuramoyl-L-alanyl-gamma-D-glutamyl-L-lysine; Undecaprenyl-diphospho-N-acetylmuramoyl-(N-acetylglucosamine)-L-alanyl-gamma-D-glutamyl-L-lysyl-D-alanyl-D-alanine; Undecaprenyl-diphospho-N-acetylmuramoyl-(N-acetylglucosamine)-L-alanyl-D-isoglutaminyl-L-lysyl-D-alanyl-D-alanine; Undecaprenyl-diphospho-N-acetylmuramoyl-(N-acetylglucosamine)-L-alanyl-D-isoglutaminyl-L-lysyl-(glycyl)5-D-alanyl-D-alanine; Crosslinked peptidoglycan; Undecaprenyl-diphospho-N-acetylmuramoyl-L-alanyl-D-glutamyl-meso-2,6-diaminopimeloyl-D-alanyl-D-alanine; Undecaprenyl-diphospho-N-acetylmuramoyl-(N-acetylglucosamine)-L-alanyl-D-glutamyl-meso-2,6-diaminopimeloyl-D-alanyl-D-alanine; Undecaprenyl-diphospho-N-acetylmuramoyl-(N-acetylglucosamine)-L-alanyl-D-isoglutaminyl-L-lysyl-(glycyl)-D-alanyl-D-alanine; Undecaprenyl-diphospho-N-acetylmuramoyl-(N-acetylglucosamine)-L-alanyl-D-isoglutaminyl-L-lysyl-(glycyl)3-D-alanyl-D-alanine; Undecaprenyl-diphospho-N-acetylmuramoyl-(N-acetylglucosamine)-L-alanyl-gamma-D-glutamyl-L-lysyl-(L-alanyl-L-alanyl)-D-alanyl-D-alanine; Undecaprenyl-diphospho-N-acetylmuramoyl-(N-acetylglucosamine)-L-alanyl-gamma-D-glutamyl-L-lysyl-(L-alanyl)-D-alanyl-D-alanine; di-trans,poly-cis-Undecaprenyl phosphate; di-trans,poly-cis-Undecaprenol; UDP-N-acetyl-alpha-D-muramoyl-L-alanyl-L-glutamate

## Related pathways
Amino sugar and nucleotide sugar metabolism; Terpenoid backbone biosynthesis
